One subsystem of Path2Models BMID000000141993, a genome-scale metabolic model of Rhodococcus opacus (strain B4): 1 reaction and 8 genes.
The model assigns no subsystems; reactions are grouped by the KEGG pathway of their KEGG reaction, so a group may be only a fragment of its pathway. Arrows are two-way because the pipeline did not curate directions.

- H(+) + malonyl-CoA(5-) + ADP + phosphate <=> acetyl-CoA(4-) + ATP + bicarbonate in the intracellular. Acetyl-CoA:carbon-dioxide ligase (ADP-forming) (EC 6.4.1.2), encoded by ROP_26590 or ROP_29700 or ROP_29710 or ROP_50730 or ROP_31190 or ROP_35620 or ROP_61530 or ROP_63450.

Genes: ROP_26590, ROP_29700, ROP_29710, ROP_50730, ROP_31190, ROP_35620, ROP_61530, ROP_63450

Subsystem: Aflatoxin biosynthesis